Organism: Geothrix oryzae Red222, genome GCF_030295385.1 (Acidobacteriota); 33 of 33 orthologous groups of one pathway present.

- RplA, Ribosomal protein L1 (COG0081): QUD34_RS13310 (WP_286354199.1, 230 aa)
- RplB, Ribosomal protein L2 (COG0090): QUD34_RS14150 (WP_285610116.1, 273 aa)
- RplC, Ribosomal protein L3 (COG0087): QUD34_RS14165 (WP_286354350.1, 208 aa)
- RplD, Ribosomal protein L4 (COG0088): QUD34_RS14160 (WP_286354349.1, 211 aa)
- RplE, Ribosomal protein L5 (COG0094): QUD34_RS14105 (WP_286354344.1, 187 aa)
- RplF, Ribosomal protein L6P/L9E (COG0097): QUD34_RS14090 (WP_286354342.1, 178 aa)
- RplI, Ribosomal protein L9 (COG0359): QUD34_RS02000 (WP_286354916.1, 149 aa)
- RplJ, Ribosomal protein L10 (COG0244): QUD34_RS13305 (WP_286354198.1, 162 aa)
- RplK, Ribosomal protein L11 (COG0080): QUD34_RS13315 (WP_286354200.1, 143 aa)
- RplL, Ribosomal protein L7/L12 (COG0222): QUD34_RS13300 (WP_286354197.1, 125 aa)
- RplM, Ribosomal protein L13 (COG0102): QUD34_RS01440 (WP_286354808.1, 144 aa)
- RplN, Ribosomal protein L14 (COG0093): QUD34_RS14115 (WP_026852746.1, 122 aa)
- RplO, Ribosomal protein L15 (COG0200): QUD34_RS14070 (WP_286354338.1, 153 aa)
- RplP, Ribosomal protein L16/L10AE (COG0197): QUD34_RS14130 (WP_285576787.1, 139 aa)
- RplQ, Ribosomal protein L17 (COG0203): QUD34_RS14025 (WP_286354333.1, 130 aa)
- RplR, Ribosomal protein L18 (COG0256): QUD34_RS14085 (WP_286354341.1, 120 aa)
- RplS, Ribosomal protein L19 (COG0335): QUD34_RS13770 (WP_286354282.1, 119 aa)
- RplT, Ribosomal protein L20 (COG0292): QUD34_RS14380 (WP_286354390.1, 115 aa)
- RplU, Ribosomal protein L21 (COG0261): QUD34_RS13785 (WP_286354285.1, 103 aa)
- RplV, Ribosomal protein L22 (COG0091): QUD34_RS14140 (WP_286354348.1, 118 aa)
- RplW, Ribosomal protein L23 (COG0089): QUD34_RS14155 (WP_243303174.1, 91 aa)
- RplX, Ribosomal protein L24 (COG0198): QUD34_RS14110 (WP_286354345.1, 92 aa)
- RplY, Ribosomal protein L25 (general stress protein Ctc) (COG1825): QUD34_RS13660 (WP_286354262.1, 213 aa)
- RpmA, Ribosomal protein L27 (COG0211): QUD34_RS13790 (WP_286354286.1, 86 aa)
- RpmB, Ribosomal protein L28 (COG0227): QUD34_RS11745 (WP_286353895.1, 63 aa)
- RpmC, Ribosomal protein L29 (COG0255): QUD34_RS14125 (WP_026852748.1, 66 aa)
- RpmD, Ribosomal protein L30/L7E (COG1841): QUD34_RS14075 (WP_286354339.1, 65 aa)
- RpmE, Ribosomal protein L31 (COG0254): QUD34_RS11265 (WP_286353802.1, 84 aa)
- RpmF, Ribosomal protein L32 (COG0333): QUD34_RS10935 (WP_286353738.1, 61 aa)
- RpmG, Ribosomal protein L33 (COG0267): QUD34_RS13335 (WP_286354203.1, 49 aa)
- RpmH, Ribosomal protein L34 (COG0230): QUD34_RS15110 (WP_026852422.1, 44 aa)
- RpmI, Ribosomal protein L35 (COG0291): QUD34_RS14385 (WP_286354391.1, 67 aa)
- RpmJ, Ribosomal protein L36 (COG0257): QUD34_RS14050 (WP_243288424.1, 38 aa)

Pathway or system: Ribosome 50S subunit.
